Methane metabolism - Paracoccus ferrooxidans
KEGG pathway pfeo00680
Organism: Paracoccus ferrooxidans (Prokaryotes > Bacteria > Alphaproteobacteria > Paracoccus)
Projected from a reference pathway through KEGG orthologs, so not all of it need apply to this organism.
Class: Metabolism > Energy metabolism

## Serine biosynthesis, glycerate-3P => serine (module M00020, complete in this genome)
1. 3-Phospho-D-glycerate => 3-Phosphonooxypyruvate. 3-Phospho-D-glycerate + NAD+ <=> 3-Phosphonooxypyruvate + NADH + H+ (R01513, EC 1.1.1.95). Catalysed by D-3-phosphoglycerate dehydrogenase / 2-oxoglutarate reductase: E3U26_04955, E3U26_14210, E3U26_21075.
2. 3-Phosphonooxypyruvate => O-Phospho-L-serine. O-Phospho-L-serine + 2-Oxoglutarate <=> 3-Phosphonooxypyruvate + L-Glutamate (R04173, EC 2.6.1.52). Catalysed by phosphoserine aminotransferase: E3U26_04960.
3. O-Phospho-L-serine => L-Serine. O-Phospho-L-serine + H2O <=> L-Serine + Orthophosphate (R00582, EC 3.1.3.3). Catalysed by phosphoserine phosphatase: serB (E3U26_04965).

## Formaldehyde assimilation, serine pathway (module M00346, partly present)
1. Glycine => L-Serine. 5,10-Methylenetetrahydrofolate + Glycine + H2O <=> Tetrahydrofolate + L-Serine (R00945, EC 2.1.2.1). Catalysed by glycine hydroxymethyltransferase: E3U26_17035.
2. L-Serine => Hydroxypyruvate. L-Serine + Glyoxylate <=> Hydroxypyruvate + Glycine (R00588, EC 2.6.1.45). Catalysed by alanine-glyoxylate transaminase / serine-glyoxylate transaminase / serine-pyruvate transaminase: E3U26_05380, E3U26_20790.
3. Hydroxypyruvate => D-Glycerate. Reaction R01388. No gene is listed for this step.
4. D-Glycerate => 2-Phospho-D-glycerate. D-Glycerate + ATP <=> 2-Phospho-D-glycerate + ADP (R08572, EC 2.7.1.165). Catalysed by glycerate 2-kinase: E3U26_14110, E3U26_16125.
5. 2-Phospho-D-glycerate <=> Phosphoenolpyruvate. 2-Phospho-D-glycerate <=> Phosphoenolpyruvate + H2O (R00658, EC 4.2.1.11). Catalysed by enolase 1/2/3: E3U26_21750.
6. Phosphoenolpyruvate => Oxaloacetate. Reaction R00345. No gene is listed for this step.
7. Oxaloacetate => (S)-Malate. (S)-Malate + NAD+ <=> Oxaloacetate + NADH + H+ (R00342, EC 1.1.1.37). Catalysed by malate dehydrogenase: mdh (E3U26_10430).
8. (S)-Malate => L-Malyl-CoA. Reaction R01256. No gene is listed for this step.
9. L-Malyl-CoA => Glyoxylate. L-Malyl-CoA <=> Acetyl-CoA + Glyoxylate (R00473, EC 4.1.3.24). Catalysed by malyl-CoA/(S)-citramalyl-CoA lyase: E3U26_05025.
10. Glyoxylate => Glycine. Reaction R00588 (E3U26_05380, E3U26_20790), as in step 2 of module M00346.

## Formaldehyde assimilation, xylulose monophosphate pathway (module M00344, partly present)
1. Formaldehyde => Glycerone. Reaction R01440. No gene is listed for this step.
2. Glycerone => Glycerone phosphate. Reaction R01011. No gene is listed for this step.
3. Glycerone phosphate <=> D-Fructose 1,6-bisphosphate. D-Fructose 1,6-bisphosphate <=> Glycerone phosphate + D-Glyceraldehyde 3-phosphate (R01068, EC 4.1.2.13). Catalysed by fructose-bisphosphate aldolase, class II: E3U26_01305; fructose-bisphosphate aldolase, class I: E3U26_19795.
4. D-Fructose 1,6-bisphosphate => D-Fructose 6-phosphate. D-Fructose 1,6-bisphosphate + H2O <=> D-Fructose 6-phosphate + Orthophosphate (R00762, EC 3.1.3.11). Catalysed by fructose-1,6-bisphosphatase I: E3U26_01320; fructose-1,6-bisphosphatase II / sedoheptulose-1,7-bisphosphatase: glpX (E3U26_20060).

## Further reactions
  Acetate <=> Acetyl phosphate. ATP + Acetate <=> ADP + Acetyl phosphate (R00315, EC 2.7.2.1). Catalysed by acetate kinase: E3U26_22375.
  Acetyl phosphate <=> Acetyl-CoA. Acetyl-CoA + Orthophosphate <=> CoA + Acetyl phosphate (R00230, EC 2.3.1.8). Catalysed by phosphate acetyltransferase: E3U26_04490, E3U26_18105, E3U26_22380.
  Acetate <=> Acetyl-CoA. ATP + Acetate + CoA <=> AMP + Diphosphate + Acetyl-CoA (R00235, EC 6.2.1.1). Catalysed by acetyl-CoA synthetase: acs (E3U26_00255), E3U26_17615, acs (E3U26_22400).
  (2R)-3-Sulfolactate => 3-Sulfopyruvate. (2R)-3-Sulfolactate + NAD+ <=> 3-Sulfopyruvate + NADH + H+ (R07136, EC 1.1.1.37). Catalysed by malate dehydrogenase: mdh.
  D-Fructose 6-phosphate => D-Fructose 1,6-bisphosphate. ATP + D-Fructose 6-phosphate <=> ADP + D-Fructose 1,6-bisphosphate (R00756, EC 2.7.1.11). Catalysed by 6-phosphofructokinase 2: E3U26_11945.
  Methanol => Formaldehyde. Methanol + 2 Ferricytochrome cL <=> Formaldehyde + 2 Ferrocytochrome cL + 2 H+ (R01146, EC 1.1.2.10, 1.1.2.7). Catalysed by methanol dehydrogenase (cytochrome c) subunit 1: E3U26_14470; methanol dehydrogenase (cytochrome c) subunit 2: E3U26_14485; lanthanide-dependent methanol dehydrogenase: E3U26_08185.
  L-Serine => 5,10-Methylenetetrahydromethanopterin. L-Serine + 5,6,7,8-Tetrahydromethanopterin <=> 5,10-Methylenetetrahydromethanopterin + Glycine + H2O (R09099, EC 2.1.2.1). Catalysed by glycine hydroxymethyltransferase: E3U26_17035.
  2-Phospho-D-glycerate <=> 3-Phospho-D-glycerate (R01518, EC 5.4.2.12). Catalysed by 2,3-bisphosphoglycerate-independent phosphoglycerate mutase: E3U26_09855.
  Formate => CO2. Formate + NAD+ <=> H+ + CO2 + NADH (R00519, EC 1.17.1.9). Catalysed by formate dehydrogenase major subunit: E3U26_08300, fdnG (E3U26_08305), E3U26_17885; formate dehydrogenase iron-sulfur subunit: fdxH (E3U26_08310), E3U26_17880; formate dehydrogenase subunit delta: E3U26_17895; formate dehydrogenase subunit gamma: E3U26_08315, E3U26_17875.
  Methylamine => Formaldehyde. Methylamine + H2O + 2 Amicyanin <=> Formaldehyde + Ammonia + 2 Reduced amicyanin + 2 H+ (R00606, EC 1.4.9.1). Catalysed by methylamine dehydrogenase light chain: mauA (E3U26_13605); methylamine dehydrogenase heavy chain: mauB (E3U26_13620).
  Formaldehyde => Formate. Formaldehyde + NAD+ + H2O <=> Formate + NADH + H+ (R00604, EC 1.2.1.46). Catalysed by glutathione-independent formaldehyde dehydrogenase: fdhA (E3U26_16150).
  Formaldehyde <=> S-(Hydroxymethyl)glutathione. Glutathione + Formaldehyde <=> S-(Hydroxymethyl)glutathione (R06982, EC 4.4.1.22). Catalysed by S-(hydroxymethyl)glutathione synthase: gfa (E3U26_08215).
  S-(Hydroxymethyl)glutathione => S-Formylglutathione. S-(Hydroxymethyl)glutathione + NAD+ <=> S-Formylglutathione + NADH + H+ (R06983, EC 1.1.1.284). Catalysed by S-(hydroxymethyl)glutathione dehydrogenase / alcohol dehydrogenase: E3U26_08210, E3U26_15915.
  S-Formylglutathione => Formate. S-Formylglutathione + H2O <=> Formate + Glutathione (R00527, EC 3.1.2.12). Catalysed by S-formylglutathione hydrolase: fghA (E3U26_08190).
  Methylamine => N-Methyl-L-glutamate. Methylamine + L-Glutamate <=> Ammonia + N-Methyl-L-glutamate (R01586, EC 2.1.1.21). Catalysed by methylamine---glutamate N-methyltransferase subunit A: E3U26_07490; methylamine---glutamate N-methyltransferase subunit B: E3U26_07495; methylamine---glutamate N-methyltransferase subunit C: E3U26_07500.
  N-Methyl-L-glutamate => Formaldehyde. N-Methyl-L-glutamate + Acceptor + H2O <=> L-Glutamate + Formaldehyde + Reduced acceptor (R00609, EC 1.5.99.5). Catalysed by methylglutamate dehydrogenase subunit A: E3U26_18195; methylglutamate dehydrogenase subunit B: E3U26_18200; methylglutamate dehydrogenase subunit C: E3U26_18205; methylglutamate dehydrogenase subunit D: E3U26_18210.

## Other genes on the map
  moxJ (E3U26_14475): mxaJ protein [K16254]
  moxG (E3U26_14480): cytochrome c-L [K16255]

## Modules complete in this genome
  Serine biosynthesis, glycerate-3P => serine (M00020)
